Flp/Tad pili in Leptospira interrogans serovar Lai 56601

Genome GCF_000092565.1 (Spirochaetota); 1 of 12 orthologous groups present.

- TadD, Flp/Tad pilus assembly pilotin TadD, contains TPR repeats (COG5010): LA_RS01690 (WP_000599560.1, 304 aa), LA_RS03805 (WP_000603582.1, 665 aa), LA_RS09430 (WP_001070604.1, 662 aa), LA_RS13400 (WP_000418044.1, 158 aa), LA_RS17955 (WP_000809738.1, 229 aa)
Not found in this genome: CpaA (COG4960), CpaB (COG3745), CpaC (COG4964), CpaE (COG4963), CpaF (COG4962), Flp (COG3847), RcpB (COG6008), TadB (COG4965), TadC (COG2064), TadE (COG4961), TadF (COG6007)
